Organism: Mus musculus (translated from human by orthology)

Regulation collected from pathway and interaction resources:
- Gli2 (Transcription activator GLI2) induces transcription of [this gene product] [TFactS; PMID 17720805]
- Hif1a (Hypoxia-inducible factor 1-alpha) induces transcription of [this gene product] [ExTRI, NTNU.Curated; PMID 18259611]
- Jun (Transcription factor Jun) induces transcription of [this gene product] [NTNU.Curated; PMID 12943987]

Target: Dio3
Identifier: Q91ZI8
Protein name: Thyroxine 5-deiodinase